A KEGG organism pathway
Organism: Roseburia intestinalis XB6B4 (Prokaryotes > Bacteria > Clostridia > Roseburia)
Projected from a reference pathway through KEGG orthologs, so not all of it need apply to this organism.

[Reactions]
Hexanoyl-CoA => trans-Hex-2-enoyl-CoA. Hexanoyl-CoA + FAD <=> trans-Hex-2-enoyl-CoA + FADH2 (R04751, EC 1.3.8.1). Catalysed by butyryl-CoA dehydrogenase: RO1_16590.
Butanoyl-CoA => Crotonoyl-CoA. Butanoyl-CoA + FAD <=> FADH2 + Crotonoyl-CoA (R01175, EC 1.3.8.1). Catalysed by butyryl-CoA dehydrogenase: RO1_16590.

Name of this pathway: Fatty acid degradation - Roseburia intestinalis XB6B4
KEGG pathway rix00071
Class: Metabolism > Lipid metabolism
